Galactose metabolism in Trichoderma reesei QM6a

Class: Carbohydrate metabolism. Proteins placed by automatic annotation (unreviewed entries).

Member: galactokinase (EC 2.7.1.6). Genes: gal1 (TRIREDRAFT_74122, G0R8M9)
  alpha-D-galactose + ATP = alpha-D-galactose 1-phosphate + ADP + H(+) [RHEA:13553]
Member: UDP-glucose--hexose-1-phosphate uridylyltransferase (EC 2.7.7.12). Genes: gal7 (TRIREDRAFT_111074, G0RTP4)
  alpha-D-galactose 1-phosphate + UDP-alpha-D-glucose = alpha-D-glucose 1-phosphate + UDP-alpha-D-galactose [RHEA:13989]
Member: UDP-glucose 4-epimerase (EC 5.1.3.2). Genes: gal10 (TRIREDRAFT_79955, G0RPH9)
  UDP-alpha-D-glucose = UDP-alpha-D-galactose [RHEA:22168]
